7,8-dihydroneopterin triphosphate biosynthesis in Micromonospora avicenniae

Class: Cofactor biosynthesis. Proteins placed by automatic annotation (unreviewed entries).

Sub-pathway: 7,8-dihydroneopterin triphosphate from GTP
Step 1 of 1: GTP cyclohydrolase I (EC 3.5.4.16). Genes: folE (SAMN05444858_101587, A0A1N6R3K9), folE (SAMN05444858_1443, A0A1N7FQ82)
  GTP + H2O = 7,8-dihydroneopterin 3'-triphosphate + formate + H(+) [RHEA:17473]
